Organism: Pisum sativum
Source: MapMan bin assignment (PLAZA 5.0)

Genes assigned to this bin (6):
Psat7g046000, Psat6g172840, Psat6g075960, Psat5g062120, Psat6g039720, Psat3g040440

MapMan bin: Vesicle trafficking > post-Golgi trafficking > vesicle tethering > RAB-GTPase activities > C-class RAB GTPase
Identifier: 22.3.4.1.3
Parent bin: Vesicle trafficking > post-Golgi trafficking > vesicle tethering > RAB-GTPase activities
